144184.3 (emmamglass/ProbioticsAndWomensHealth): Cysteine and methionine metabolism
Organism: Corynebacterium afermentans subsp. lipophilum
25 reactions and 23 genes.
The model file names no subsystems; reactions are grouped by the subsystem or pathway that their identifiers have in BiGG, VMH, KEGG or MetaCyc, so a group may be only a fragment of its pathway.
Gene identifiers with a prefix, such as fno:Fnod_0217, appear to be sequence matches in KEGG and can belong to other species.

reaction | equation | compartment | EC | gene rule | PMID
rxn01735_c: L-Cystine L-Cysteine-Lyase (Deaminating) | L-Cystine + H2O ⇌ Thiocysteine + NH3 + Pyruvate | cytosol | 4.4.1.1, 4.4.1.8 | fno:Fnod_0217 or cuv:CUREI_08685 | -
rxn02229_c: 3-Mercaptopyruvate:cyanide sulfurtransferase | Sulfite + Mercaptopyruvate ⇌ Pyruvate + H2S2O3 | cytosol | 2.8.1.2 | cuv:CUREI_02250 or cuv:CUREI_10070 or bri:FDF13_08965 | -
rxn02228_c: 3-Mercaptolactate:NAD+ oxidoreductase | 3-Mercaptolactate + NAD ⇌ Mercaptopyruvate + NADH + H+ | cytosol | 1.1.1.27 | cuv:CUREI_04860 | -
rxn00426_c: L-Serine hydro-lyase (deaminating) | L-Serine ⇌ Dehydroalanine + H2O | cytosol | 4.3.1.17 | cuv:CUREI_06695 | -
rxn04934_c: (R)-2-hydroxyacid:NAD+ oxidoreductase | (2R)-3-Sulfolactate + NAD ⇌ 3-Sulfopyruvate + NADH + H+ | cytosol | 1.1.1.272, 1.1.1.337 | cuv:CUREI_08880 | -
rxn27109_c: Serine Acetyltransferase | Acetyl-CoA + L-Serine ⇌ CoA + O-Acetyl-L-serine | cytosol | 2.3.1.30 | cuv:CUREI_09345 or thl:TEH_05990 | -
rxn32343_c: Cysteine Synthase | H2S + O-Acetyl-L-serine → Acetate + L-Cysteine | cytosol | 2.5.1.47, 2.5.1.65 | cuv:CUREI_09340 | -
rxn33352_c: L-Cysteine Hydrogen-Sulfide-Lyase (Deaminating; Pyruvate-Forming) | L-Cysteine + H2O → Pyruvate + H2S + NH3 + H+ | cytosol | 4.1.99.1, 4.4.1.1, 4.4.1.28 | fno:Fnod_0217 or cuv:CUREI_08685 | -
rxn35281_c: O-Acetyl-L-Homoserine:Hydrogen Sulfide S-(3-Amino-3-Carboxypropyl)Transferase | H2S + O-Acetyl-L-homoserine → Acetate + Homocysteine | cytosol | 2.5.1.49, 4.2.99.10 | cii:CIMIT_02400 | -
rxn35345_c: 5-Methyltetrahydrofolate:L-homocysteine S-methyltransferase | Homocysteine + 5-Methyltetrahydrofolate ⇌ L-Methionine + Tetrahydrofolate | cytosol | 2.1.1.13 | kan:IMCC3317_37450 | -
rxn06077_c: L-methionine:oxidized-thioredoxin S-oxidoreductase | H2O + L-Methionine + trdox ⇌ L-Methionine S-oxide + trdrd | cytosol | 1.8.4.13, 1.8.4.14 | pue:FV140_08260 | -
rxn28979_c: Methionine Adenosyltransferase | H2O + ATP + L-Methionine → Phosphate + PPi + S-Adenosyl-L-methionine + H+ | cytosol | 2.5.1.6 | cuv:CUREI_06535 | -
rxn35283_c: DNA (cytosine-5-)-methyltransferase | DNA cytosine + S-Adenosyl-L-methionine ⇌ DNA 5-methylcytosine + S-Adenosyl-homocysteine + H+ | cytosol | 2.1.1.37 | plh:VT85_23895 or foh:FORMA_13150 | -
rxn00143_c: S-Adenosyl-L-homocysteine homocysteinylribohydrolase | S-Adenosyl-homocysteine + H2O ⇌ S-Ribosylhomocysteine + Adenine | cytosol | 3.2.2.9 | cuv:CUREI_10165 | -
rxn30734_c: 5'-methylthioadenosine nucleosidase | 5-Methylthioadenosine + H2O ⇌ 5-Methylthio-D-ribose + Adenine | cytosol | 3.2.2.16, 3.2.2.9 | cuv:CUREI_10165 | -
rxn14169_c: S-(5-deoxy-D-ribos-5-yl)-L-homocysteine homocysteine-lyase[(4S)-4,5-dihydroxypentan-2,3-dione-forming] | S-Ribosylhomocysteine → N-(3-Oxododecanoyl)homoserine lactone + Homocysteine | cytosol | 4.4.1.21 | cuv:CUREI_04155 | -
rxn35284_c: 5-Methyltetrahydropteroyltriglutamate---Homocysteine S-Methyltransferase | Homocysteine + 5-Methyltetrahydropteroyltri-L-glutamate → L-Methionine + Tetrahydropteroyltri-L-glutamate | cytosol | 2.1.1.14 | cuv:CUREI_00140 | -
rxn33298_c: O-Acetyl-L-Homoserine Succinate-Lyase (Adding Cysteine) | O-Acetyl-L-homoserine + L-Cysteine → Acetate + H+ + Cystathionine | cytosol | 2.5.1.48 | cuv:CUREI_09015 | -
rxn28045_c: O-Succinylhomoserine (Thiol)-Lyase | L-Cysteine + O-Succinyl-L-homoserine → Succinate + H+ + (2R)-2-azaniumyl-4-{[(2R)-2-azaniumyl-2-carboxylatoethyl]sulfanyl}butanoate | cytosol | 2.5.1.48, 4.2.99.9 | cuv:CUREI_09015 | -
rxn30634_c: Beta-cystathionase | (2R)-2-azaniumyl-4-{[(2R)-2-azaniumyl-2-carboxylatoethyl]sulfanyl}butanoate + H2O → Homocysteine + NH3 + Pyruvate | cytosol | 4.4.1.8 | fno:Fnod_0217 or cuv:CUREI_08685 | -
rxn33981_c: Homoserine O-Succinyltransferase | Succinyl-CoA + L-Homoserine → CoA + O-Succinyl-L-homoserine | cytosol | 2.3.1.46 | cii:CIMIT_02395 | -
rxn27994_c: METBALT-RXN | O-Succinyl-L-homoserine + H2O → Succinate + 2-Oxobutyrate + NH3 + H+ | cytosol | 2.5.1.48, 4.3.1.- | cuv:CUREI_09015 | -
rxn01303_c: Acetyl-CoA:L-homoserine O-acetyltransferase | Acetyl-CoA + L-Homoserine → CoA + O-Acetyl-L-homoserine | cytosol | 2.3.1.31 | cii:CIMIT_02395 | -
rxn28988_c: Putrescine Aminopropyltransferase | S-Adenosylmethioninamine + Putrescine ⇌ Spermidine + H+ + 5-Methylthioadenosine | cytosol | 2.5.1.16 | tco:Theco_1036 | -
rxn34576_c: S-Adenosylmethioninamine:Spermidine 3-Aminopropyltransferase | Spermine + H+ + 5-Methylthioadenosine ⇌ Spermidine + S-Adenosylmethioninamine | cytosol | 2.5.1.16, 2.5.1.22 | tco:Theco_1036 | -